Organism: Oryza barthii
Source: ObarthiiCyc enzyme list, placed on PMN pathways by enzyme name (computationally predicted pathway/genome database)

Reaction steps:
1. a [biotin carboxyl-carrier protein]-L-lysine + biotin + ATP => diphosphate + AMP + a [biotin carboxyl-carrier protein]-N6-biotinyl-L-lysine + H+ (EC 6.3.4.15)
   enzyme: biotin-[acetyl-CoA-carboxylase] ligase, encoded by OBART02G05130
2. 2 [biotin carboxyl-carrier protein]-N6-biotinyl-L-lysine => a [biotin carboxyl-carrier-protein dimer]-N6-biotinyl-L-lysine (spontaneous)
3. a [biotin carboxyl-carrier-protein dimer]-N6-biotinyl-L-lysine + hydrogen carbonate + ATP => phosphate + a [carboxyl-carrier protein dimer]-N6-carboxybiotinyl-L-lysine + ADP + H+ (EC 6.3.4.14)
   enzyme: biotin carboxylase, encoded by OBART05G10350, OBART10G07320
   follows step 4
4. acetyl-CoA + a [carboxyl-carrier protein dimer]-N6-carboxybiotinyl-L-lysine => malonyl-CoA + a [biotin carboxyl-carrier-protein dimer]-N6-biotinyl-L-lysine (EC 2.1.3.15)
   no enzyme is linked to this step in the database

Genes (3): OBART02G05130, OBART05G10350, OBART10G07320

The pathway described above is: biotin-carboxyl carrier protein assembly

Identifier: PWY0-1264
Synonyms: BCCP assembly; [biotin-carboxyl carrier protein]
Pathway class: Generation of Precursor Metabolites and Energy
Linked pathways: acetyl-CoA -> pyruvate decarboxylation to acetyl CoA; malonyl-CoA -> fatty acid biosynthesis initiation I
Evidence in the reference record: experimental

Summary (from the reference record of this pathway):
General Background Biotin-dependent carboxylases constitute a group of enzymes with many common features in structure and mechanism. These enzymes have been identified in prokaryotic and eukaryotic organisms. Some members of this family include acetyl-CoA carboxylase, propionyl-CoA carboxylase, pyruvate decarboxylase and the Propionibacterium freudenreichii transcarboxylase [PMID 8366018]. These enzymes are involved in various metabolic reactions such as lipogenesis, gluconeogenesis, and amino acid metabolism. Another group of bioin-dependent enzymes are the decarboxylases mediating sodium transport [PMID 2896195] (for an example, see biotin-dependent malonate decarboxylase from Malonomonas rubra). The different biotin-dependent enzymes have different architectures in different organisms. For example, eukaryotic acetyl-CoA carboxylases contain three functional modules in one large polypeptide (biotin carboxylase/biotin-carboxyl-carrier protein/carboxyltransferase), eukaryotic propionyl-CoA-carboxylases and bifunctional acetyl/propionyl-CoA carboxylases of Mycobacteria are composed of a coupled biotin carboxylase/biotin-carboxyl-carrier protein polypeptide and separate carboxyltransferase proteins, while all the subunits of Escherichia coli acetyl-CoA carboxylase exist as single proteins [PMID 8102604, 7909542, 8772169]. About This Pathway The enzyme acetyl-CoA carboxylase is one of the key enzymes in the biosynthesis of fatty acids (see superpathway of fatty acid biosynthesis initiation (E. coli)). The Escherichia coli K-12 enzyme complex is composed of two catalytic units and one carrier protein, encoded by four different genes. The catalytic units are biotin carboxylase (BC), a homodimer encoded by the accC gene, and acetyl-CoA carboxylase (ACCT), an α2β2 tetramer, encoded by the accA and accD genes. The carrier protein is the biotin carboxyl carrier protein (BCCP), a homodimer encoded by the accB gene. The BCCP monomer is biotinylated by the enzyme biotin-[acetyl-CoA-carboxylase] ligase. Following dimerization of the biotinylated monomers, biotin carboxylase (BC) catalyzes the addition of CO2 to the carrier protein dimer, forming a carboxylated-biotinylated [BCCP dimer] (carboxy-BCCP). a carboxylated-biotinylated [BCCP dimer] in turn is the substrate for ACCT, which transfers the carboxy group to acetyl-CoA, resulting in the formation of malonyl-CoA and the regeneration of biotin carboxyl carrier protein (dimer). Both biotinylation and carboxylation of the carrier protein require ATP, while the last step, transfer of the carboxy group to acetyl-CoA, does not [PMID 15749055]. The pathway has been summarized by the EC reaction 6.4.1.2, as follows: ATP + acetyl-CoA + hydrogencarbonate → malonyl-CoA + ADP + phosphate + H+
